A KEGG organism pathway
Organism: Vibrio antiquarius (Prokaryotes > Bacteria > other Gammaproteobacteria > Vibrio)
Derived from the reference map by orthology, which does not show that the pathway is active here.

## Genes
  VEA_001326: Capsular polysaccharide synthesis enzyme CpsA sugar transferase [K03606; EC 2.7.8.31]
  VEA_001775: undecaprenyl-phosphate N-acetylglucosaminyl 1-phosphate transferase [K02851; EC 2.7.8.33, 2.7.8.35]
  VEA_000617: glycosyltransferase [K11936; EC 2.4.1.-]
  VEA_002243: serine acetyltransferase [K00640; EC 2.3.1.30]

The pathway described above: Exopolysaccharide biosynthesis - Vibrio antiquarius
KEGG pathway vex00543
Class: Metabolism > Glycan biosynthesis and metabolism

Extracellular polysaccharides or exopolysaccharides (EPS) are diverse macromolecules synthesized by microorganisms and secreted into the surrounding environment. Major parts of biofilms for bacterial communities are formed by exopolysaccharides, such as colonic acid, alginate, Psl polysaccharide, poly-N-acetyl-glucosamine and vibrio polysaccharide. Other examples of EPSs include amylovoran and stewartan in plant-pathogenic bacteria, as well as industrially used xanthan.

## Related pathways
  Biofilm formation - Vibrio cholerae
